Biosynthesis of unsaturated fatty acids - Rhodothermus marinus DSM 4252
KEGG pathway rmr01040
Organism: Rhodothermus marinus DSM 4252 (Prokaryotes > Bacteria > Rhodothermota > Rhodothermus)
Genes are placed on KEGG's reference pathway by orthology. The organism may not use every step.
Class: Metabolism > Lipid metabolism

## Reactions
- Palmitoyl-CoA => Hexadecanoic acid. Palmitoyl-CoA + H2O <=> CoA + Hexadecanoic acid (R01274, EC 3.1.2.2, 3.1.2.20, 3.1.2.-). Catalysed by acyl-CoA thioesterase I: Rmar_0540; acyl-CoA thioesterase II: Rmar_2137.
